EMBL GEMs Burkholderia mallei ATCC 23344: Membrane Lipid Metabolism
Organism: Burkholderia mallei ATCC 23344
54 reactions and 34 genes.
The model file names no subsystems; reactions are grouped by the subsystem or pathway that their identifiers have in BiGG, VMH, KEGG or MetaCyc, so a group may be only a fragment of its pathway.

1. Acyl-CoA dehydrogenase (butanoyl-CoA) (ACOAD1f), EC 1.3.99.3
   Butanoyl-CoA + FAD ⇌ Crotonoyl-CoA + FADH2  (cytosol)
   Genes: YP_102032.1 or YP_104472.1 or YP_104707.1 or YP_338447.1

2. 3-hydroxyacyl-CoA dehydratase (3-hydroxybutanoyl-CoA) (ECOAH1), EC 4.2.1.55
   (S)-3-Hydroxybutanoyl-CoA ⇌ Crotonoyl-CoA + H2O  (cytosol)
   Genes: YP_101924.1 or YP_103090.1 or YP_105312.1

3. Acyl-CoA dehydrogenase (hexanoyl-CoA) (ACOAD2f), EC 1.3.99.3
   FAD + Hexanoyl-CoA (n-C6:0CoA) ⇌ FADH2 + Trans-Hex-2-enoyl-CoA  (cytosol)
   Genes: YP_102032.1 or YP_104472.1 or YP_104707.1 or YP_338447.1

4. 3-hydroxyacyl-CoA dehydratase (3-hydroxyhexanoyl-CoA) (ECOAH2), EC 4.2.1.74
   (S)-3-Hydroxyhexanoyl-CoA ⇌ H2O + Trans-Hex-2-enoyl-CoA  (cytosol)
   Genes: YP_101924.1 or YP_105312.1

5. Acyl-CoA dehydrogenase (octanoyl-CoA) (ACOAD3f), EC 1.3.99.3
   FAD + Octanoyl-CoA (n-C8:0CoA) ⇌ FADH2 + Trans-Oct-2-enoyl-CoA  (cytosol)
   Genes: YP_102032.1 or YP_104472.1 or YP_104707.1 or YP_338447.1

6. 3-hydroxyacyl-CoA dehydratase (3-hydroxyoctanoyl-CoA) (ECOAH3), EC 4.2.1.74
   (S)-3-Hydroxyoctanoyl-CoA ⇌ H2O + Trans-Oct-2-enoyl-CoA  (cytosol)
   Genes: YP_101924.1 or YP_105312.1

7. Acyl-CoA dehydrogenase (dodecanoyl-CoA) (ACOAD5f), EC 1.3.99.3
   Dodecanoyl-CoA (n-C12:0CoA) + FAD → Trans-Dodec-2-enoyl-CoA + FADH2  (cytosol)
   Genes: YP_102032.1 or YP_104472.1 or YP_104707.1 or YP_338447.1

8. 3-hydroxyacyl-CoA dehydratase (3-hydroxydodecanoyl-CoA) (ECOAH5), EC 4.2.1.74
   (S)-3-Hydroxydodecanoyl-CoA ⇌ Trans-Dodec-2-enoyl-CoA + H2O  (cytosol)
   Genes: YP_101924.1 or YP_105312.1

9. Acyl-CoA dehydrogenase (tetradecanoyl-CoA) (ACOAD6f), EC 1.3.99.3
   FAD + Tetradecanoyl-CoA (n-C14:0CoA) ⇌ FADH2 + Trans-Tetradec-2-enoyl-CoA  (cytosol)
   Genes: YP_102032.1 or YP_104472.1 or YP_104707.1 or YP_338447.1

10. 3-cis-2-trans-enoyl-CoA isomerase (CTECOAI6), EC 5.3.3.8
   Tetradecenoyl-CoA (n-C14:1CoA) ⇌ Trans-Tetradec-2-enoyl-CoA  (cytosol)
   Genes: YP_101924.1 or YP_106405.1

11. 3-hydroxyacyl-CoA dehydratase (3-hydroxytetradecanoyl-CoA) (ECOAH6), EC 4.2.1.74
   (S)-3-Hydroxytetradecanoyl-CoA ⇌ H2O + Trans-Tetradec-2-enoyl-CoA  (cytosol)
   Genes: YP_101924.1 or YP_105312.1

12. Acyl-CoA dehydrogenase (octadecanoyl-CoA) (ACOAD8f)
   FAD + Stearoyl-CoA (n-C18:0CoA) ⇌ FADH2 + Trans-Octadec-2-enoyl-CoA  (cytosol)
   Genes: YP_102032.1 or YP_104472.1 or YP_104707.1 or YP_338447.1

13. 3-cis-2-trans-enoyl-CoA isomerase (CTECOAI8), EC 5.3.3.8
   Octadecenoyl-CoA (n-C18:1CoA) ⇌ Trans-Octadec-2-enoyl-CoA  (cytosol)
   Genes: YP_101924.1 or YP_106405.1

14. 3-hydroxyacyl-CoA dehydratase (3-hydroxyoctadecanoyl-CoA) (ECOAH8), EC 4.2.1.134
   (S)-3-Hydroxyoctadecanoyl-CoA ⇌ H2O + Trans-Octadec-2-enoyl-CoA  (cytosol)
   Genes: YP_101924.1

15. 3-cis-2-trans-enoyl-CoA isomerase (CTECOAI7), EC 5.3.3.8
   Hexadecenoyl-CoA (n-C16:1CoA) ⇌ Trans-Hexadec-2-enoyl-CoA  (cytosol)
   Genes: YP_101924.1 or YP_106405.1

16. Acyl-CoA dehydrogenase (hexadecanoyl-CoA) (ACOAD7f), EC 1.3.99.3
   FAD + Palmitoyl-CoA (n-C16:0CoA) ⇌ FADH2 + Trans-Hexadec-2-enoyl-CoA  (cytosol)
   Genes: YP_102032.1 or YP_104472.1 or YP_104707.1 or YP_338447.1

17. 3-hydroxyacyl-CoA dehydratase (3-hydroxyhexadecanoyl-CoA) (ECOAH7), EC 4.2.1.74
   (S)-3-Hydroxyhexadecanoyl-CoA ⇌ H2O + Trans-Hexadec-2-enoyl-CoA  (cytosol)
   Genes: YP_101924.1 or YP_105312.1

18. Acetyl-CoA C-acetyltransferase (ACACT1r), EC 2.3.1.9
   2 Acetyl-CoA ⇌ Acetoacetyl-CoA + CoA  (cytosol)
   Genes: YP_102034.1 or YP_102976.1 or YP_102981.1 or YP_103088.1 or YP_105310.1

19. 3-hydroxyacyl-CoA dehydrogenase (acetoacetyl-CoA) (HACD1), EC 1.1.1.35
   Acetoacetyl-CoA + H+ + NADH ⇌ (S)-3-Hydroxybutanoyl-CoA + NAD+  (cytosol)
   Genes: YP_104539.1 or YP_105264.1

20. 3-hydroxyacyl-CoA dehydrogenase (acetoacetyl-CoA) (HACD1i), EC 1.1.1.35
   (S)-3-Hydroxybutanoyl-CoA + NAD+ → Acetoacetyl-CoA + H+ + NADH  (cytosol)
   Genes: YP_102196.1 or YP_103090.1 or YP_106405.1

21. 3-ketoacyl-CoA thiolase (KAT1), EC 2.3.1.9
   Acetoacetyl-CoA + CoA → 2 Acetyl-CoA  (cytosol)
   Genes: YP_101942.1

22. Acetyl-CoA C-acyltransferase (butanoyl-CoA) (r) (ACACT2r), EC 2.3.1.9
   Acetyl-CoA + Butanoyl-CoA ⇌ 3-Oxohexanoyl-CoA + CoA  (cytosol)
   Genes: YP_102034.1 or YP_102976.1

23. 3-hydroxyacyl-CoA dehydrogenase (3-oxohexanoyl-CoA) (HACD2), EC 1.1.1.35
   3-Oxohexanoyl-CoA + H+ + NADH ⇌ (S)-3-Hydroxyhexanoyl-CoA + NAD+  (cytosol)
   Genes: YP_102033.1 or YP_104539.1 or YP_105264.1

24. 3-hydroxyacyl-CoA dehydrogenase (3-oxohexanoyl-CoA) (HACD2i), EC 1.1.1.35
   (S)-3-Hydroxyhexanoyl-CoA + NAD+ → 3-Oxohexanoyl-CoA + H+ + NADH  (cytosol)
   Genes: YP_102196.1 or YP_106405.1

25. Acetyl-CoA C-acyltransferase (hexanoyl-CoA) (r) (ACACT3r), EC 2.3.1.9
   Acetyl-CoA + Hexanoyl-CoA (n-C6:0CoA) ⇌ 3-Oxooctanoyl-CoA + CoA  (cytosol)
   Genes: YP_102034.1 or YP_102976.1

26. 3-hydroxyacyl-CoA dehydrogenase (3-oxooctanoyl-CoA) (HACD3), EC 1.1.1.35
   3-Oxooctanoyl-CoA + H+ + NADH ⇌ (S)-3-Hydroxyoctanoyl-CoA + NAD+  (cytosol)
   Genes: YP_102033.1 or YP_104539.1 or YP_105264.1

27. 3-hydroxyacyl-CoA dehydrogenase (3-oxooctanoyl-CoA) (HACD3i), EC 1.1.1.35
   (S)-3-Hydroxyoctanoyl-CoA + NAD+ → 3-Oxooctanoyl-CoA + H+ + NADH  (cytosol)
   Genes: YP_102196.1 or YP_106405.1

28. Acetyl-CoA C-acyltransferase (octanoyl-CoA) (r) (ACACT4r), EC 2.3.1.9
   Acetyl-CoA + Octanoyl-CoA (n-C8:0CoA) ⇌ 3-Oxodecanoyl-CoA + CoA  (cytosol)
   Genes: YP_102034.1 or YP_102976.1

29. 3-hydroxyacyl-CoA dehydrogenase (3-oxodecanoyl-CoA) (HACD4), EC 1.1.1.35
   3-Oxodecanoyl-CoA + H+ + NADH ⇌ (S)-3-Hydroxydecanoyl-CoA + NAD+  (cytosol)
   Genes: YP_102033.1 or YP_104539.1 or YP_105264.1

30. 3-hydroxyacyl-CoA dehydratase (3-hydroxydecanoyl-CoA) (ECOAH4), EC 4.2.1.74
   (S)-3-Hydroxydecanoyl-CoA ⇌ Trans-Dec-2-enoyl-CoA + H2O  (cytosol)
   Genes: YP_101924.1 or YP_105312.1

31. Acyl-CoA dehydrogenase (decanoyl-CoA) (ACOAD4f), EC 1.3.99.3
   Decanoyl-CoA (n-C10:0CoA) + FAD ⇌ Trans-Dec-2-enoyl-CoA + FADH2  (cytosol)
   Genes: YP_102032.1 or YP_104472.1 or YP_104707.1 or YP_338447.1

32. 3-hydroxyacyl-CoA dehydrogenase (3-oxodecanoyl-CoA) (HACD4i), EC 1.1.1.35
   (S)-3-Hydroxydecanoyl-CoA + NAD+ → 3-Oxodecanoyl-CoA + H+ + NADH  (cytosol)
   Genes: YP_102196.1 or YP_106405.1

33. Acetyl-CoA C-acyltransferase (dodecanoyl-CoA) (r) (ACACT6r), EC 2.3.1.9
   Acetyl-CoA + Dodecanoyl-CoA (n-C12:0CoA) ⇌ 3-Oxotetradecanoyl-CoA + CoA  (cytosol)
   Genes: YP_102034.1 or YP_102976.1

34. 3-hydroxyacyl-CoA dehydrogenase (3-oxotetradecanoyl-CoA) (HACD6), EC 1.1.1.35
   3-Oxotetradecanoyl-CoA + H+ + NADH ⇌ (S)-3-Hydroxytetradecanoyl-CoA + NAD+  (cytosol)
   Genes: YP_102033.1 or YP_104539.1 or YP_105264.1

35. 3-hydroxyacyl-CoA dehydrogenase (3-oxotetradecanoyl-CoA) (HACD6i), EC 1.1.1.35
   (S)-3-Hydroxytetradecanoyl-CoA + NAD+ → 3-Oxotetradecanoyl-CoA + H+ + NADH  (cytosol)
   Genes: YP_102196.1 or YP_106405.1

36. Acetyl-CoA C-acyltransferase (tetradecanoyl-CoA) (r) (ACACT7r), EC 2.3.1.9
   Acetyl-CoA + Tetradecanoyl-CoA (n-C14:0CoA) ⇌ 3-Oxohexadecanoyl-CoA + CoA  (cytosol)
   Genes: YP_102034.1 or YP_102976.1

37. 3-hydroxyacyl-CoA dehydrogenase (3-oxohexadecanoyl-CoA) (HACD7), EC 1.1.1.35
   3-Oxohexadecanoyl-CoA + H+ + NADH ⇌ (S)-3-Hydroxyhexadecanoyl-CoA + NAD+  (cytosol)
   Genes: YP_102033.1 or YP_104539.1 or YP_105264.1

38. 3-hydroxyacyl-CoA dehydrogenase (3-oxohexadecanoyl-CoA) (HACD7i), EC 1.1.1.35
   (S)-3-Hydroxyhexadecanoyl-CoA + NAD+ → 3-Oxohexadecanoyl-CoA + H+ + NADH  (cytosol)
   Genes: YP_102196.1 or YP_106405.1

39. Acetyl-CoA acyltransferase (hexadecanoyl-CoA), (r) (ACACT8r)
   3-Oxooctadecanoyl-CoA + CoA ⇌ Acetyl-CoA + Palmitoyl-CoA (n-C16:0CoA)  (cytosol)
   Genes: YP_102976.1

40. Acetyl-CoA carboxylase (ACCOAC), EC 6.4.1.2
   Acetyl-CoA + ATP + Bicarbonate → ADP + H+ + Malonyl-CoA + Phosphate  (cytosol)
   Genes: YP_103280.1 and YP_104047.1 and YP_104048.1 and YP_106281.1

41. Malonyl-CoA-ACP transacylase (MCOATA), EC 2.3.1.86
   Acyl carrier protein + Malonyl-CoA ⇌ CoA + Malonyl-[acyl-carrier protein]  (cytosol)
   Genes: YP_102327.1 or YP_104529.1 or YP_105851.1 or YP_106059.1 or (YP_102327.1 and YP_102329.1)

42. Fatty acid biosynthesis (n-C12:0) (C120SN)
   Acetoacetyl-ACP + 14 H+ + 4 Malonyl-[acyl-carrier protein] + 10 NADPH → 4 Acyl carrier protein + 4 CO2 + Dodecanoyl-ACP (n-C12:0ACP) + 5 H2O + 10 NADP+  (cytosol)
   Genes: YP_102328.1 and YP_102330.1 and YP_103184.1 and YP_103244.1

43. Acetyl-CoA ACP transacylase (ACOATA), EC 2.3.1.86
   Acyl carrier protein + Acetyl-CoA ⇌ Acetyl-ACP + CoA  (cytosol)
   Genes: YP_102326.1 or YP_102330.1 or YP_104388.1 or YP_104390.1 or (YP_102326.1 and YP_102329.1)

44. Beta-ketoacyl-ACP synthase (KAS14), EC 2.3.1.86
   Acetyl-ACP + H+ + Malonyl-[acyl-carrier protein] → Acyl carrier protein + Acetoacetyl-ACP + CO2  (cytosol)
   Genes: YP_102330.1 or YP_104388.1 or YP_104390.1

45. Fatty acid biosynthesis (n-C14:0) (C140SN)
   Acetoacetyl-ACP + 17 H+ + 5 Malonyl-[acyl-carrier protein] + 12 NADPH → 5 Acyl carrier protein + 5 CO2 + 6 H2O + Myristoyl-ACP (n-C14:0ACP) + 12 NADP+  (cytosol)
   Genes: YP_102328.1 and YP_102330.1 and YP_103184.1 and YP_103244.1

46. Fatty acid biosynthesis (n-C16:0) (C160SN)
   Acetoacetyl-ACP + 20 H+ + 6 Malonyl-[acyl-carrier protein] + 14 NADPH → 6 Acyl carrier protein + 6 CO2 + 7 H2O + 14 NADP+ + Palmitoyl-ACP (n-C16:0ACP)  (cytosol)
   Genes: YP_102328.1 and YP_102330.1 and YP_103184.1 and YP_103244.1

47. 3-hydroxy-myristoyl-ACP synthesis (KAS16)
   Dodecanoyl-ACP (n-C12:0ACP) + 2 H+ + Malonyl-[acyl-carrier protein] + NADPH → (R)-3-Hydroxytetradecanoyl-[acyl-carrier protein] + Acyl carrier protein + CO2 + NADP+  (cytosol)
   Genes: YP_102328.1 and YP_102330.1

48. Beta-ketoacyl-ACP synthase (2) (KAS15), EC 2.3.1.180
   Acetyl-CoA + H+ + Malonyl-[acyl-carrier protein] → Acetoacetyl-ACP + CO2 + CoA  (cytosol)
   Genes: YP_102326.1 or YP_102330.1 or YP_104388.1 or YP_104390.1

49. Malonyl-ACP decarboxylase (MACPD), EC 4.1.1.87
   H+ + Malonyl-[acyl-carrier protein] → Acetyl-ACP + CO2  (cytosol)
   Genes: YP_102330.1 or YP_104388.1

50. Acetyl-CoA C-acyltransferase (decanoyl-CoA) (r) (ACACT5r), EC 2.3.1.9
   3-Oxododecanoyl-CoA + CoA → Acetyl-CoA + Decanoyl-CoA (n-C10:0CoA)  (cytosol)
   Genes: YP_102034.1 or YP_102976.1

51. 3-hydroxyacyl-CoA dehydrogenase (3-oxododecanoyl-CoA) (HACD5), EC 1.1.1.35
   3-Oxododecanoyl-CoA + H+ + NADH ⇌ (S)-3-Hydroxydodecanoyl-CoA + NAD+  (cytosol)
   Genes: YP_102033.1 or YP_104539.1 or YP_105264.1

52. 3-hydroxyacyl-CoA dehydrogenase (3-oxododecanoyl-CoA) (HACD5i), EC 1.1.1.35
   (S)-3-Hydroxydodecanoyl-CoA + NAD+ → 3-Oxododecanoyl-CoA + H+ + NADH  (cytosol)
   Genes: YP_102196.1 or YP_106405.1

53. 3-hydroxyacyl-CoA dehydrogenase (3-oxooctadecanoyl-CoA), peroxisomal (HACD8), EC 1.1.1.35
   3-Oxooctadecanoyl-CoA + H+ + NADH ⇌ (S)-3-Hydroxyoctadecanoyl-CoA + NAD+  (cytosol)
   Genes: YP_104539.1 or YP_105264.1

54. 3-hydroxyacyl-CoA dehydrogenase (3-oxooctadecanoyl-CoA) (HACD8i), EC 1.1.1.35
   (S)-3-Hydroxyoctadecanoyl-CoA + NAD+ → 3-Oxooctadecanoyl-CoA + H+ + NADH  (cytosol)
   Genes: YP_106405.1

Genes: YP_102034.1, YP_102976.1, YP_102981.1, YP_103088.1, YP_105310.1, YP_103280.1, YP_104047.1, YP_104048.1, YP_106281.1, YP_102032.1, YP_104472.1, YP_104707.1, YP_338447.1, YP_102326.1, YP_102330.1, YP_104388.1, YP_104390.1, YP_102329.1, YP_102328.1, YP_103184.1, YP_103244.1, YP_101924.1, YP_106405.1, YP_103090.1, YP_105312.1, YP_104539.1, YP_105264.1, YP_102196.1, YP_102033.1, YP_101942.1, YP_102327.1, YP_104529.1, YP_105851.1, YP_106059.1